A KEGG organism pathway
Organism: Lacinutrix venerupis (Prokaryotes > Bacteria > Bacteroidota > Lacinutrix)
Projected from a reference pathway through KEGG orthologs, so not all of it need apply to this organism.

[Genes]
  BWR22_13135: DNA mismatch repair protein MutS [K03555]
  BWR22_08425: DNA mismatch repair protein MutS [K07456]
  BWR22_10860: DNA mismatch repair protein MutL [K03572]
  BWR22_06965: ATP-dependent DNA helicase [K03657; EC 5.6.2.4]
  BWR22_00400: single-stranded-DNA-specific exonuclease RecJ [K07462; EC 3.1.-.-]
  BWR22_02260: single-stranded DNA-binding protein [K03111]
  BWR22_01465: single-stranded DNA-binding protein [K03111]
  BWR22_02820: DNA polymerase III subunit alpha [K02337; EC 2.7.7.7]
  BWR22_07380: DNA polymerase III subunit beta [K02338; EC 2.7.7.7]
  BWR22_07010: DNA polymerase III subunit delta [K02340; EC 2.7.7.7]
  BWR22_00900: DNA polymerase III subunit delta' [K02341; EC 2.7.7.7]
  BWR22_09340: DNA polymerase III subunit epsilon [K02342; EC 2.7.7.7]
  BWR22_10015: exonuclease [K02342; EC 2.7.7.7]
  BWR22_10735: DNA polymerase III subunit epsilon [K02342; EC 2.7.7.7]
  BWR22_10130: DNA ligase (NAD(+)) LigA [K01972; EC 6.5.1.2]

This pathway is Mismatch repair - Lacinutrix venerupis.
KEGG pathway lvn03430
Class: Genetic Information Processing > Replication and repair
